Sterol Biosynthesis in Tenacibaculum soleae UCD KL19
Subsystem of EMBL GEMs Tenacibaculum soleae UCD KL19, a genome-scale metabolic model of Tenacibaculum soleae UCD KL19. It holds 3 reactions and 1 gene.
The model file names no subsystems; reactions are grouped by the subsystem or pathway that their identifiers have in BiGG, VMH, KEGG or MetaCyc, so a group may be only a fragment of its pathway.

1. Mevalonate kinase  atp (MEVK1), EC 2.7.1.36
   ATP + R Mevalonate -> ADP + H+ + R 5 Phosphomevalonate  (cytosol)

2. Phosphomevalonate kinase (PMEVK), EC 2.7.4.2
   ATP + R 5 Phosphomevalonate -> ADP + R 5 Diphosphomevalonate  (cytosol)

3. Diphosphomevalonate decarboxylase (DPMVD), EC 4.1.1.33
   ATP + R 5 Diphosphomevalonate -> ADP + CO2 + Isopentenyl diphosphate + Phosphate  (cytosol)
   Genes: WP_068701257.1